D-alanine biosynthesis in Thermoanaerobacter siderophilus SR4

Class: Amino-acid biosynthesis. Proteins placed by automatic annotation (unreviewed entries).

Sub-pathway: D-alanine from L-alanine
Step 1 of 1: alanine racemase (EC 5.1.1.1). Genes: ThesiDRAFT1_0670 (I9KS89)
  L-alanine = D-alanine [RHEA:20249]
